EMBL GEMs Bacillus niameyensis SIT3: Methionine Metabolism
Organism: Bacillus niameyensis SIT3
18 reactions and 10 genes.
The model file names no subsystems; reactions are grouped by the subsystem or pathway that their identifiers have in BiGG, VMH, KEGG or MetaCyc, so a group may be only a fragment of its pathway.

1. Homoserine O trans acetylase (HSERTA), EC 2.3.1.31
   Acetyl-CoA + L-Homoserine <-> CoA + O Acetyl L homoserine  (cytosol)
   Genes: WP_062104917.1 or WP_062109137.1

2. O acetylhomoserine  thiol  lyase (AHSERL2), EC 2.5.1.49
   Hydrogen sulfide + O Acetyl L homoserine -> Acetate + H+ + L-Homocysteine  (cytosol)
   Genes: WP_062109137.1

3. Adenosylhomocysteinase (AHCi), EC 3.3.1.1
   S-Adenosyl-L-homocysteine + H2O <-> Adenosine + L-Homocysteine  (cytosol)

4. Methionine synthase (METS), EC 2.1.1.13
   5-Methyltetrahydrofolate + L-Homocysteine -> H+ + L-Methionine + 5,6,7,8-Tetrahydrofolate  (cytosol)
   Genes: WP_062106980.1 or WP_062107509.1

5. Methionine adenosyltransferase (METAT), EC 2.5.1.6
   ATP + H2O + L-Methionine -> S-Adenosyl-L-methionine + Phosphate + Diphosphate  (cytosol)
   Genes: WP_062109637.1

6. Cytosine 5 methyltransferase (CYTOM), EC 2.1.1.37
   S-Adenosyl-L-methionine + Cytosine <-> S-Adenosyl-L-homocysteine + H+ + 5-Methylcytosine  (cytosol)

7. S-adenosylhomocysteine nucleosidase (AHCYSNS), EC 3.2.2.9
   S-Adenosyl-L-homocysteine + H2O -> Adenine + S-Ribosyl-L-homocysteine  (cytosol)
   Genes: WP_062104609.1

8. S-ribosylhomocysteine cleavage enzyme (RHCCE), EC 4.4.1.21
   S-Ribosyl-L-homocysteine -> 4,5-dihydroxy-2,3-pentanedione + L-Homocysteine  (cytosol)
   Genes: WP_062107805.1

9. 4,5-dihydroxy-2,3-pentanedione cyclization (spontaneous) (DHPTDCs2)
   4,5-dihydroxy-2,3-pentanedione -> (2R,4S)-2-methyl-2,4-dihydroxydihydrofuran-3-one  (cytosol)
   Genes: none (spontaneous)

10. (2R,4S)-2-methyl-2,3,3,4-tetrahydroxytetrahydrofuran synthesis (spontaneous) (MTHTHFSs)
   H2O + (2R,4S)-2-methyl-2,4-dihydroxydihydrofuran-3-one -> (2R,4S)-2-methyl-2,3,3,4-tetrahydroxytetrahydrofuran  (cytosol)
   Genes: none (spontaneous)

11. METS (METS_1), EC 2.1.1.13
   5-Methyltetrahydrofolate + L-Homocysteine -> L-Methionine + 5,6,7,8-Tetrahydrofolate  (cytosol)
   Genes: WP_062107509.1

12. Methionine g lyase (METGL), EC 4.4.1.11
   H2O + L-Methionine -> 2-Oxobutanoate + Ammonium + Methanethiol  (cytosol)
   Genes: WP_062108527.1

13. Homoserine O-succinyltransferase (HSST), EC 2.3.1.46
   L-Homoserine + Succinyl-CoA -> CoA + O-Succinyl-L-homoserine  (cytosol)
   Genes: WP_062104917.1

14. O-succinylhomoserine lyase (L-cysteine) (SHSL1), EC 2.5.1.48
   L-Cysteine + O-Succinyl-L-homoserine -> L-Cystathionine + H+ + Succinate  (cytosol)
   Genes: WP_062109137.1

15. Cystathionine b-lyase (CYSTL), EC 4.4.1.8
   L-Cystathionine + H2O -> L-Homocysteine + Ammonium + Pyruvate  (cytosol)
   Genes: WP_062109454.1

16. O succinylhomoserine lyase  H2S (SHSL2), EC 2.5.1.-, 2.5.1.48
   Hydrogen sulfide + O-Succinyl-L-homoserine -> L-Homocysteine + Succinate  (cytosol)
   Genes: WP_062107507.1

17. O-succinylhomoserine lyase (H2S) (SHSL2r), EC 2.5.1.48
   Hydrogen sulfide + O-Succinyl-L-homoserine -> H+ + L-Homocysteine + Succinate  (cytosol)
   Genes: WP_062109137.1

18. O succinylhomoserine lyase  elimination   reversible (SHSL4r), EC 4.2.99.9
   H2O + O-Succinyl-L-homoserine -> 2-Oxobutanoate + H+ + Ammonium + Succinate  (cytosol)
   Genes: WP_062107507.1